MapMan bin: Nutrient uptake > phosphorus assimilation > phosphate signalling
Species: Cucumis sativus L.
Database: MapMan bin assignment (PLAZA 5.0)
Identifier: 25.3.1
Parent bin: Nutrient uptake > phosphorus assimilation
Child terms with annotated genes: Nutrient uptake > phosphorus assimilation > phosphate signalling > transcription factor (PHR1) (3); Nutrient uptake > phosphorus assimilation > phosphate signalling > regulatory protein (SPX) (5)

Nutrient uptake > phosphorus assimilation > phosphate signalling > transcription factor (PHR1) (3):
- CsaV3_1G045130
- CsaV3_3G010950
- CsaV3_3G028240

Nutrient uptake > phosphorus assimilation > phosphate signalling > regulatory protein (SPX) (5):
- CsaV3_1G030190
- CsaV3_2G002890
- CsaV3_6G009000
- CsaV3_5G038190
- CsaV3_3G046460
